Organism: Litorivicinus lipolyticus. Proteins placed by automatic annotation (unreviewed entries).

Sub-pathway: (S)-ureidoglycolate from allantoate (aminidohydrolase route)
Step 1 of 1: allantoicase (EC 3.5.3.4). Genes: alc (GH975_02905, A0A5Q2QBC1)
  allantoate + H2O = (S)-ureidoglycolate + urea [RHEA:11016]

Pathway: (S)-allantoin degradation (nitrogen metabolism) in Litorivicinus lipolyticus.
